MapMan bin: RNA processing > RNA surveillance > exosome complex > associated co-factor activities > Nuclear Exosome Targeting (NEXT) activation complex
Species: Secale cereale
Database: MapMan bin assignment (PLAZA 5.0)
Identifier: 16.4.1.2.3
Parent bin: RNA processing > RNA surveillance > exosome complex > associated co-factor activities
Child terms with annotated genes: RNA processing > RNA surveillance > exosome complex > associated co-factor activities > Nuclear Exosome Targeting (NEXT) activation complex > RNA helicase component MTR4/HEN2 (5); RNA processing > RNA surveillance > exosome complex > associated co-factor activities > Nuclear Exosome Targeting (NEXT) activation complex > component RBM7 (1); RNA processing > RNA surveillance > exosome complex > associated co-factor activities > Nuclear Exosome Targeting (NEXT) activation complex > component ZCCHC8 (1)

RNA processing > RNA surveillance > exosome complex > associated co-factor activities > Nuclear Exosome Targeting (NEXT) activation complex > RNA helicase component MTR4/HEN2 (5):
- GWHGASIY023135
- GWHGASIY023144
- GWHGASIY018731
- GWHGASIY025526
- GWHGASIY018761

RNA processing > RNA surveillance > exosome complex > associated co-factor activities > Nuclear Exosome Targeting (NEXT) activation complex > component RBM7 (1):
- GWHGASIY003502

RNA processing > RNA surveillance > exosome complex > associated co-factor activities > Nuclear Exosome Targeting (NEXT) activation complex > component ZCCHC8 (1):
GWHGASIY017865
